# Nutrient uptake > metal homeostasis > copper > regulation > copper homeostasis regulator (SPL7)

Organism: Oryza sativa Kitaake
Source: MapMan bin assignment (PLAZA 5.0)

Genes assigned to this bin (1):
- OsKitaake05g158600

Identifier: 25.4.3.1.1
Parent bin: Nutrient uptake > metal homeostasis > copper > regulation
